# Cell wall organisation > hemicellulose > xylan > biosynthesis > xylosyltransferase activities > xylosyltransferase (IRX9)

Organism: Zea mays
Source: MapMan bin assignment (MapMan store resource 537)

Genes assigned to this bin (12):
- LOC100192819 (putative beta-14-xylosyltransferase IRX9H)
- LOC100194354 (uncharacterized LOC100194354)
- LOC100272909 (beta3-glucuronyltransferase)
- LOC100281273 (beta3-glucuronyltransferase)
- LOC100285106 (galactosylgalactosylxylosylprotein 3-beta-glucuronosyltransferase 1)
- LOC100285679 (uncharacterized LOC100285679)
- LOC100383623 (uncharacterized LOC100383623)
- LOC103649736 (probable glucuronosyltransferase Os01g0157700)
- LOC113687178 (uncharacterized LOC113687178)
- LOC606445 (glycosyltransferase)
- LOC606448 (uncharacterized LOC606448)
- Zm00001d048031

Identifier: 21.2.2.1.3.1
Parent bin: Cell wall organisation > hemicellulose > xylan > biosynthesis > xylosyltransferase activities
